Lipopolysaccharide biosynthesis in Luteimonas yindakuii

Class: Bacterial outer membrane biogenesis. Proteins placed by automatic annotation (unreviewed entries).

Member: 3-deoxy-8-phosphooctulonate synthase (EC 2.5.1.55). Genes: kdsA (E4582_01265, A0A4Z1RFT2)
  D-arabinose 5-phosphate + phosphoenolpyruvate + H2O = 3-deoxy-alpha-D-manno-2-octulosonate-8-phosphate + phosphate [RHEA:14053]
Member: Kdo2-lipid IVA acyltransferase (EC 2.3.1.241). Genes: lpxL (E4582_12205, A0A4Z1RE63)
  an alpha-Kdo-(2->4)-alpha-Kdo-(2->6)-lipid IVA + a fatty acyl-[ACP] = an alpha-Kdo-(2->4)-alpha-Kdo-(2->6)-(acyl)-lipid IVA + holo-[ACP] [RHEA:69396]
